Pathway: adenine phoshoribosyltransferase deficiency pathway
Species: Canis lupus familiaris
Database: Rat Genome Database Pathway Ontology annotations
Description: An autosomal recessive disorder leading to the formation of urinary stones.
Identifier: PW:0002566
Parent terms: is a inborn error of metabolism pathway; is a urolithiasis pathway
Evidence codes: ISO sequence orthology

Genes annotated directly: ISO from SMPDB (36):
- ADA (adenosine deaminase)
- ADCY10 (adenylate cyclase 10)
- ADSL (adenylosuccinate lyase)
- ADSS2 (adenylosuccinate synthase 2)
- AK1 (adenylate kinase 1)
- AMPD1 (adenosine monophosphate deaminase 1)
- APRT (adenine phosphoribosyltransferase)
- ATAD1 (ATPase family AAA domain containing 1)
- ATIC (5-aminoimidazole-4-carboxamide ribonucleotide formyltransferase/IMP cyclohydrolase)
- DGUOK (deoxyguanosine kinase)
- ENTPD5 (ectonucleoside triphosphate diphosphohydrolase 5 (inactive))
- ENTPD8 (ectonucleoside triphosphate diphosphohydrolase 8)
- GDA (guanine deaminase)
- GMPR (guanosine monophosphate reductase)
- GMPS (guanine monophosphate synthase)
- GUCY1A2 (guanylate cyclase 1 soluble subunit alpha 2)
- GUCY1B1 (guanylate cyclase 1 soluble subunit beta 1)
- GUK1 (guanylate kinase 1)
- HPRT1 (hypoxanthine phosphoribosyltransferase 1)
- IMPDH1 (inosine monophosphate dehydrogenase 1)
- ITPA (inosine triphosphatase)
- LOC100687127 (thioredoxin-like)
- LOC487740
- NME6 (NME/NM23 nucleoside diphosphate kinase 6)
- NT5C2 (5'-nucleotidase, cytosolic II)
- NUDT2 (nudix hydrolase 2)
- NUDT5 (nudix hydrolase 5)
- PAICS (phosphoribosylaminoimidazole carboxylase and phosphoribosylaminoimidazolesuccinocarboxamide synthase)
- PDE10A (phosphodiesterase 10A)
- PDE4D (phosphodiesterase 4D)
- PFAS (phosphoribosylformylglycinamidine synthase)
- PNP (purine nucleoside phosphorylase)
- PPAT (phosphoribosyl pyrophosphate amidotransferase)
- RRM1 (ribonucleotide reductase catalytic subunit M1)
- RRM2 (ribonucleotide reductase regulatory subunit M2)
- XDH (xanthine dehydrogenase)
